Acetyl-CoA biosynthesis in Maridesulfovibrio ferrireducens

Class: Metabolic intermediate biosynthesis. Proteins placed by automatic annotation (unreviewed entries).

Sub-pathway: acetyl-CoA from acetate
Step 1 of 2: acetate kinase (EC 2.7.2.1). Genes: ackA (SAMN05660337_2051, A0A1G9H8J7)
  acetate + ATP = acetyl phosphate + ADP [RHEA:11352]
Step 2 of 2: phosphate acetyltransferase (EC 2.3.1.8). Genes: SAMN05660337_1851 (A0A1G9G635), SAMN05660337_2050 (A0A1G9H8H2)
  acetyl-CoA + phosphate = acetyl phosphate + CoA [RHEA:19521]
